Organism: Arabidopsis thaliana
Source: MapMan bin assignment (PLAZA 5.0)

Genes assigned to this bin (1):
- SNX1 (sorting nexin 1)

MapMan bin: Vesicle trafficking > endocytic trafficking > Retromer-mediated protein recycling > regulatory factor (SNX1)
Identifier: 22.4.2.2
Parent bin: Vesicle trafficking > endocytic trafficking > Retromer-mediated protein recycling
